Organism: Saccharum spontaneum
Source: MapMan bin assignment (PLAZA 5.0)

Genes assigned to this bin (4):
Sspon.06G0016310-1A, Sspon.06G0016310-2B, Sspon.06G0016310-3C, Sspon.06G0016310-4D

MapMan bin: RNA processing > organelle machinery > pre-mRNA splicing > plastidial RNA splicing > splicing factor (CFM3)
Identifier: 16.11.4.1.3
Parent bin: RNA processing > organelle machinery > pre-mRNA splicing > plastidial RNA splicing
